Organism: Anopheles minimus. Proteins placed by automatic annotation (unreviewed entries).

Sub-pathway: (S)-allantoin from urate
Step 1 of 3: factor independent urate hydroxylase (EC 1.7.3.3). Genes: AMIN009796 (A0A182WHE4)
  urate + O2 + H2O = 5-hydroxyisourate + H2O2 [RHEA:21368]
Step 3 of 3: 2-oxo-4-hydroxy-4-carboxy-5-ureidoimidazoline decarboxylase (EC 4.1.1.97). Genes: AMIN001506 (A0A182VTW3)
  5-hydroxy-2-oxo-4-ureido-2,5-dihydro-1H-imidazole-5-carboxylate + H(+) = (S)-allantoin + CO2 [RHEA:26301]

Pathway: urate degradation (purine metabolism) in Anopheles minimus.
